Lipoprotein biosynthesis (signal peptide cleavage) in Izhakiella australiensis

Class: Protein modification. Proteins placed by automatic annotation (unreviewed entries).

Other members. Genes: lspA (BTJ39_11215, A0A1S8YM48)
